A KEGG organism pathway
Organism: Rhodovastum atsumiense (Prokaryotes > Bacteria > Alphaproteobacteria > Rhodovastum)
The steps and any description are KEGG's general ones. This genome's genes are matched to them by orthology.

## Reaction sequence 1
1) L-Aspartate => 4-Phospho-L-aspartate. ATP + L-Aspartate <=> ADP + 4-Phospho-L-aspartate (R00480, EC 2.7.2.4). Catalysed by aspartate kinase: lysC (RHOA_4902).
2) 4-Phospho-L-aspartate => L-Aspartate 4-semialdehyde. L-Aspartate 4-semialdehyde + Orthophosphate + NADP+ <=> 4-Phospho-L-aspartate + NADPH + H+ (R02291, EC 1.2.1.11). Catalysed by aspartate-semialdehyde dehydrogenase: asd (RHOA_3014).
3) L-Aspartate 4-semialdehyde <=> L-Homoserine. L-Homoserine + NAD+ <=> L-Aspartate 4-semialdehyde + NADH + H+ (R01773, EC 1.1.1.3). Catalysed by homoserine dehydrogenase: hom (RHOA_1058). Alternatively: L-Homoserine + NADP+ <=> L-Aspartate 4-semialdehyde + NADPH + H+ (R01775, EC 1.1.1.3). Catalysed by homoserine dehydrogenase: hom.
4) L-Homoserine => O-Phospho-L-homoserine. ATP + L-Homoserine <=> ADP + O-Phospho-L-homoserine (R01771, EC 2.7.1.39). Catalysed by homoserine kinase type II: thrB (RHOA_1006).
5) O-Phospho-L-homoserine => L-Threonine. O-Phospho-L-homoserine + H2O <=> L-Threonine + Orthophosphate (R01466, EC 4.2.3.1). Catalysed by threonine synthase: thrC (RHOA_2029), RHOA_2600.

## Reaction sequence 2
1) 3-Phospho-D-glycerate <=> 3-Phosphonooxypyruvate. 3-Phospho-D-glycerate + NAD+ <=> 3-Phosphonooxypyruvate + NADH + H+ (R01513, EC 1.1.1.95). Catalysed by D-3-phosphoglycerate dehydrogenase / 2-oxoglutarate reductase: serA (RHOA_1080), RHOA_1477, RHOA_1867, RHOA_2816, RHOA_5536, serA (RHOA_5821).
2) 3-Phosphonooxypyruvate <=> O-Phospho-L-serine. O-Phospho-L-serine + 2-Oxoglutarate <=> 3-Phosphonooxypyruvate + L-Glutamate (R04173, EC 2.6.1.52). Catalysed by phosphoserine aminotransferase: serC (RHOA_1081).
3) O-Phospho-L-serine => L-Serine. O-Phospho-L-serine + H2O <=> L-Serine + Orthophosphate (R00582, EC 3.1.3.3). Catalysed by phosphoserine phosphatase: RHOA_1483.

## Reaction sequence 3
1) Glycine + Lipoylprotein <=> [Protein]-S8-aminomethyldihydrolipoyllysine + CO2 (R03425, EC 1.4.4.2). Catalysed by glycine cleavage system P protein (glycine dehydrogenase): gcvP (RHOA_1011).
2) [Protein]-S8-aminomethyldihydrolipoyllysine + Tetrahydrofolate <=> Dihydrolipoylprotein + 5,10-Methylenetetrahydrofolate + Ammonia (R04125, EC 2.1.2.10). Catalysed by glycine cleavage system T protein (aminomethyltransferase): RHOA_1009.
3) Dihydrolipoylprotein => Lipoylprotein. Dihydrolipoylprotein + NAD+ <=> Lipoylprotein + NADH + H+ (R03815, EC 1.8.1.4). Catalysed by dihydrolipoyl dehydrogenase: lpdA (RHOA_1184), lpd (RHOA_1882), lpd (RHOA_6052).
4) From the substrate of step 2: Glycine + Tetrahydrofolate => Ammonia + 5,10-Methylenetetrahydrofolate. Glycine + Tetrahydrofolate + NAD+ <=> 5,10-Methylenetetrahydrofolate + Ammonia + CO2 + NADH + H+ (R01221, EC 1.4.1.27). Catalysed by glycine cleavage system P protein (glycine dehydrogenase): gcvP; dihydrolipoyl dehydrogenase: lpdA, lpd; glycine cleavage system T protein (aminomethyltransferase): RHOA_1009; glycine cleavage system H protein: gcvH (RHOA_1010).

## Reaction sequence 4 (genes listed for only part of it)
1) Betaine => N,N-Dimethylglycine. Reaction R13016. No gene is listed for this step.
2) N,N-Dimethylglycine => Sarcosine. N,N-Dimethylglycine + 2 Oxidized ferredoxin + H2O <=> Sarcosine + Formaldehyde + 2 Reduced ferredoxin + 2 H+ (R13028, EC 1.5.7.3). Catalysed by N,N-dimethylglycine/sarcosine dehydrogenase: stcD (RHOA_0379); N,N-dimethylglycine/sarcosine dehydrogenase ferredoxin subunit: RHOA_0378; N,N-dimethylglycine/sarcosine catabolism electron transfer flavoprotein subunit alpha: RHOA_0377.
3) Sarcosine => Glycine. Sarcosine + H2O + Oxygen <=> Glycine + Formaldehyde + Hydrogen peroxide (R00610, EC 1.5.3.1). Catalysed by sarcosine oxidase, subunit alpha: soxA (RHOA_0381), RHOA_2483; sarcosine oxidase, subunit beta: soxB (RHOA_0383), soxB (RHOA_2481); sarcosine oxidase, subunit delta: soxD (RHOA_0382), RHOA_2482; sarcosine oxidase, subunit gamma: RHOA_0380, RHOA_2484. Alternatively: Sarcosine + Tetrahydrofolate + Oxygen <=> Glycine + 5,10-Methylenetetrahydrofolate + Hydrogen peroxide (R12967, EC 1.5.3.24). Catalysed by sarcosine oxidase, subunit alpha: soxA, RHOA_2483; sarcosine oxidase, subunit beta: soxB; sarcosine oxidase, subunit delta: soxD, RHOA_2482; sarcosine oxidase, subunit gamma: RHOA_0380, RHOA_2484. Alternatively: Sarcosine + 2 Oxidized ferredoxin + H2O <=> Glycine + Formaldehyde + 2 Reduced ferredoxin + 2 H+ (R13029, EC 1.5.7.3). Catalysed by N,N-dimethylglycine/sarcosine dehydrogenase: stcD; N,N-dimethylglycine/sarcosine dehydrogenase ferredoxin subunit: RHOA_0378; N,N-dimethylglycine/sarcosine catabolism electron transfer flavoprotein subunit alpha: RHOA_0377.
4) Glycine <=> L-Serine. 5,10-Methylenetetrahydrofolate + Glycine + H2O <=> Tetrahydrofolate + L-Serine (R00945, EC 2.1.2.1). Catalysed by glycine hydroxymethyltransferase: glyA (RHOA_0376), glyA (RHOA_0731).
5) L-Serine => Pyruvate. L-Serine <=> Pyruvate + Ammonia (R00220, EC 4.3.1.17, 4.3.1.19). Catalysed by L-serine dehydratase: sdaB (RHOA_0374); threonine dehydratase: RHOA_2296, tdcB (RHOA_6114), thadh (RHOA_6159).

## Further reactions
  L-Threonine <=> Glycine. L-Threonine <=> Glycine + Acetaldehyde (R00751, EC 4.1.2.48). Catalysed by threonine aldolase: ltaA (RHOA_0739), ltaE (RHOA_2628).
  Glycine => 5-Aminolevulinate. Succinyl-CoA + Glycine <=> 5-Aminolevulinate + CoA + CO2 (R00830, EC 2.3.1.37). Catalysed by 5-aminolevulinate synthase: hemA (RHOA_2410).
  Glycine <=> L-Allothreonine. L-Allothreonine <=> Glycine + Acetaldehyde (R06171, EC 4.1.2.48). Catalysed by threonine aldolase: ltaA, ltaE.
  L-Allothreonine => L-2-Amino-3-oxobutanoic acid. L-Allothreonine + NADP+ <=> L-2-Amino-3-oxobutanoic acid + NADPH + H+ (R10851, EC 1.1.1.381). Catalysed by 3-hydroxy acid dehydrogenase / malonic semialdehyde reductase: ydfG (RHOA_0759).
  L-Threonine => 2-Oxobutanoate. L-Threonine <=> 2-Oxobutanoate + Ammonia (R00996, EC 4.3.1.19). Catalysed by threonine dehydratase: RHOA_2296, tdcB, thadh.
  L-Serine => Phosphatidylserine. CDP-diacylglycerol + L-Serine <=> CMP + Phosphatidylserine (R01800, EC 2.7.8.8). Catalysed by CDP-diacylglycerol---serine O-phosphatidyltransferase: pssA (RHOA_1760).
  L-Serine => L-Tryptophan. L-Serine + Indoleglycerol phosphate <=> L-Tryptophan + D-Glyceraldehyde 3-phosphate + H2O (R02722, EC 4.2.1.20). Catalysed by tryptophan synthase alpha chain: trpA (RHOA_2915); tryptophan synthase beta chain: trpB (RHOA_2916); tryptophan synthase beta chain: trpB (RHOA_0571).
  D-Glycerate <=> Hydroxypyruvate. D-Glycerate + NAD+ <=> Hydroxypyruvate + NADH + H+ (R01388, EC 1.1.1.29). Catalysed by glycerate dehydrogenase: hprA (RHOA_6010).
  D-Glycerate => 2-Phospho-D-glycerate. D-Glycerate + ATP <=> 2-Phospho-D-glycerate + ADP (R08572, EC 2.7.1.165). Catalysed by glycerate 2-kinase: garK (RHOA_PC0186); glycerate 2-kinase: ttuD (RHOA_2739).
  2-Phospho-D-glycerate <=> 3-Phospho-D-glycerate (R01518, EC 5.4.2.11, 5.4.2.12). Catalysed by 2,3-bisphosphoglycerate-dependent phosphoglycerate mutase: gpmA (RHOA_4552); 2,3-bisphosphoglycerate-independent phosphoglycerate mutase: gpmM (RHOA_0789); 2,3-bisphosphoglycerate-dependent phosphoglycerate mutase: RHOA_1580.

Name of this pathway: Glycine, serine and threonine metabolism - Rhodovastum atsumiense
KEGG pathway rap00260
Class: Metabolism > Amino acid metabolism

## Modules complete in this genome
  Serine biosynthesis, glycerate-3P => serine (M00020)
  Threonine biosynthesis, aspartate => homoserine => threonine (M00018)
  Glycine cleavage system (M00621)
